One subsystem of KBase model GCF_001010285.1, a genome-scale metabolic model of Photorhabdus thracensis: 28 reactions and 26 genes.
The model file names no subsystems; reactions are grouped by the subsystem or pathway that their identifiers have in BiGG, VMH, KEGG or MetaCyc, so a group may be only a fragment of its pathway.

1. trans-4-Hydroxy-L-proline 2-epimerase, EC 5.1.1.8
   trans-4-Hydroxy-L-proline ⇌ cis-4-Hydroxy-D-proline  (cytosol)
   Genes: VY86_RS20750
   KEGG R03296

2. cis-4-Hydroxy-D-proline:oxygen oxidoreductase (deaminating), EC 1.4.3.3
   O2 + cis-4-Hydroxy-D-proline → H2O2 + H+ + 1-Pyrroline-4-hydroxy-2-carboxylate  (cytosol)
   Genes: VY86_RS20755
   KEGG R04221

3. 1-Pyrroline-4-hydroxy-2-carboxylate aminohydrolase (decyclizing), EC 3.5.4.22
   NH3 + 2,5-Dioxopentanoate → H2O + H+ + 1-Pyrroline-4-hydroxy-2-carboxylate  (cytosol)
   Genes: VY86_RS20740
   KEGG R02280

4. Spermidine acetyltransferase (N8), EC 2.3.1.57
   Acetyl-CoA + Spermidine → CoA + H+ + N8-Acetylspermidine  (cytosol)
   Genes: VY86_RS17470

5. D-Proline:oxygen oxidoreductase (deaminating), EC 1.4.3.3
   O2 + D-Proline → H2O2 + H+ + 1-Pyrroline-2-carboxylate  (cytosol)
   Genes: VY86_RS20755
   KEGG R02894

6. N2-Acetyl-L-ornithine:2-oxoglutarate aminotransferase, EC 2.6.1.11
   2-Oxoglutarate + N-Acetylornithine ⇌ L-Glutamate + 2-Acetamido-5-oxopentanoate  (cytosol)
   Genes: VY86_RS00125 and VY86_RS06125 and VY86_RS05550 and VY86_RS05760
   KEGG R02283

7. ATP:L-glutamate 5-phosphotransferase, EC 2.7.2.11
   ATP + L-Glutamate ⇌ ADP + L-Glutamyl 5-phosphate  (cytosol)
   Genes: VY86_RS01645
   KEGG R00239

8. L-glutamate-5-semialdehyde:NADP+ 5-oxidoreductase (phosphorylating), EC 1.2.1.41
   NADPH + H+ + L-Glutamyl 5-phosphate → NADP + Phosphate + L-Glutamate5-semialdehyde  (cytosol)
   Genes: VY86_RS01640
   KEGG R03313

9. L-glutamate 5-semialdehyde dehydratase (spontaneous)
   L-Glutamate5-semialdehyde → H2O + H+ + 1-Pyrroline-5-carboxylate  (cytosol)
   KEGG R03314

10. Proline dehydrogenase, EC 1.5.99.8
   FAD + L-Proline ⇌ FADH2 + 1-Pyrroline-5-carboxylate  (cytosol)
   Genes: VY86_RS21165

11. L-Proline:NADP+ 5-oxidoreductase, EC 1.5.1.2
   NADP + L-Proline ⇌ NADPH + 2 H+ + 1-Pyrroline-5-carboxylate  (cytosol)
   Genes: VY86_RS12030
   KEGG R01251

12. L-Proline:NAD+ 5-oxidoreductase, EC 1.5.1.2
   NAD + L-Proline ⇌ NADH + 2 H+ + 1-Pyrroline-5-carboxylate  (cytosol)
   Genes: VY86_RS12030
   KEGG R01248

13. L-Glutamate 5-semialdehyde:NAD+ oxidoreductase, EC 1.2.1.88, 1.5.1.12
   H2O + NAD + L-Glutamate5-semialdehyde → NADH + L-Glutamate + 2 H+  (cytosol)
   Genes: VY86_RS21165
   KEGG R00245

14. Acetyl-CoA:L-glutamate N-acetyltransferase, EC 2.3.1.1
   Acetyl-CoA + L-Glutamate → CoA + H+ + N-Acetyl-L-glutamate  (cytosol)
   Genes: VY86_RS04630
   KEGG R00259

15. ATP:N-acetyl-L-glutamate 5-phosphotransferase, EC 2.7.2.8
   ATP + N-Acetyl-L-glutamate ⇌ ADP + n-acetylglutamyl-phosphate  (cytosol)
   Genes: VY86_RS07080
   KEGG R02649

16. N-acetyl-L-glutamate-5-semialdehyde:NADP+ 5-oxidoreductase (phosphrylating), EC 1.2.1.38
   NADPH + H+ + n-acetylglutamyl-phosphate → NADP + Phosphate + 2-Acetamido-5-oxopentanoate  (cytosol)
   Genes: VY86_RS07085
   KEGG R03443

17. N-succinyl-L-glutamate amidohydrolase, EC 3.5.1.96
   H2O + N-Succinyl-L-glutamate ⇌ L-Glutamate + Succinate  (cytosol)
   Genes: VY86_RS00105
   KEGG R00411

18. L-arginine carboxy-lyase (agmatine-forming), EC 4.1.1.19
   L-Arginine + H+ → CO2 + Agmatine  (cytosol)
   Genes: VY86_RS14780
   KEGG R00566

19. Agmatine amidinohydrolase, EC 3.5.3.11
   H2O + Agmatine → Urea + Putrescine  (cytosol)
   Genes: VY86_RS14785
   KEGG R01157

20. succinyl-CoA:L-arginine N2-succinyltransferase, EC 2.3.1.109
   L-Arginine + Succinyl-CoA → CoA + H+ + N2-Succinyl-L-arginine  (cytosol)
   Genes: VY86_RS00120
   KEGG R00832

21. N2-succinyl-L-arginine iminohydrolase (decarboxylating), EC 2.6.1.69, 3.5.3.23
   2 H2O + 2 H+ + N2-Succinyl-L-arginine → CO2 + 2 NH3 + N2-Succinyl-L-ornithine  (cytosol)
   Genes: VY86_RS00110
   KEGG R04189

22. N-succinyl-L-glutamate 5-semialdehyde:NAD+ oxidoreductase, EC 1.2.1.-, 1.2.1.71
   H2O + NAD + N-Succinyl-L-glutamate 5-semialdehyde → NADH + 2 H+ + N-Succinyl-L-glutamate  (cytosol)
   Genes: VY86_RS00115
   KEGG R05049

23. N2-Acetyl-L-ornithine amidohydrolase, EC 3.5.1.14, 3.5.1.16
   H2O + N-Acetylornithine ⇌ Acetate + Ornithine  (cytosol)
   Genes: VY86_RS07090
   KEGG R00669

24. L-ornithine ammonia-lyase (cyclizing; L-proline-forming), EC 4.3.1.12
   Ornithine → NH3 + L-Proline  (cytosol)
   Genes: VY86_RS16460
   KEGG R00671

25. Carbamoyl-phosphate:L-ornithine carbamoyltransferase, EC 2.1.3.3
   Ornithine + Carbamoylphosphate → Phosphate + H+ + Citrulline  (cytosol)
   Genes: VY86_RS10570
   KEGG R01398

26. trans-4-Hydroxy-L-proline:(acceptor) oxidoreductase, EC 1.5.-.-
   FAD + trans-4-Hydroxy-L-proline ⇌ FADH2 + 3-Hydroxy-L-1-pyrroline-5-carboxylate  (cytosol)
   Genes: VY86_RS21165
   KEGG R03295

27. 4-aminobutanal:NAD+ 1-oxidoreductase, EC 1.2.1.-, 1.2.1.19, 1.2.1.3
   H2O + NAD + 4-Aminobutanal → NADH + 2 H+ + GABA  (cytosol)
   Genes: VY86_RS20005
   KEGG R02549

28. Urea-1-carboxylate amidohydrolase, EC 3.5.1.54
   H2O + 3 H+ + Allophanate → 2 CO2 + 2 NH3  (cytosol)
   Genes: VY86_RS10795
   KEGG R00005

Genes: VY86_RS20750, VY86_RS01645, VY86_RS04630, VY86_RS20740, VY86_RS17470, VY86_RS16460, VY86_RS21165, VY86_RS20755, VY86_RS00125, VY86_RS06125, VY86_RS05550, VY86_RS05760, VY86_RS14780, VY86_RS00120, VY86_RS07080, VY86_RS12030, VY86_RS00115, VY86_RS07090, VY86_RS14785, VY86_RS00105, VY86_RS20005, VY86_RS00110, VY86_RS01640, VY86_RS07085, VY86_RS10795, VY86_RS10570

Subsystem: Arginine and proline metabolism